Organism: Miscanthus sinensis
Source: MapMan bin assignment (PLAZA 5.0)

Genes assigned to this bin (9):
Misin04G127100, Misin07G269900, Misin07G270000, Misin07G270800, Misin09G050400, Misin13G148400, Misin13G149000, Misin13G149300, Misin15G095800

MapMan bin: Cell wall organisation > cutin and suberin > cuticular lipid formation > acyl-reduction pathway > fatty acyl CoA reductase
Identifier: 21.9.1.6.1
Parent bin: Cell wall organisation > cutin and suberin > cuticular lipid formation > acyl-reduction pathway
